Spermidine biosynthesis in Anaeromicrobium sediminis

Class: Amine and polyamine biosynthesis. Proteins placed by automatic annotation (unreviewed entries).

Sub-pathway: spermidine from putrescine
Step 1 of 1: spermidine synthase (EC 2.5.1.16). Genes: speE (CCE28_19940, A0A267MBQ6), speE (CCE28_04085, A0A267MPA0)
  S-adenosyl 3-(methylsulfanyl)propylamine + putrescine = S-methyl-5'-thioadenosine + spermidine + H(+) [RHEA:12721]
